Organism: Bagarius yarrelli. Proteins placed by automatic annotation (unreviewed entries).

Member: cholesterol 7-desaturase (EC 1.14.19.21). Genes: Baya_3128 (A0A556TUI3)
  cholesterol + NADH + O2 + H(+) = 7-dehydrocholesterol + NAD(+) + 2 H2O [RHEA:51644]
  cholesterol + NADPH + O2 + H(+) = 7-dehydrocholesterol + NADP(+) + 2 H2O [RHEA:45024]

Pathway: dafachronic acid biosynthesis (steroid hormone biosynthesis) in Bagarius yarrelli.
